MapMan bin: RNA biosynthesis > transcriptional regulation > NF-Y transcription factor complex > component NF-YB
Species: Brassica napus
Database: MapMan bin assignment (PLAZA 5.0)
Identifier: 15.5.49.2
Parent bin: RNA biosynthesis > transcriptional regulation > NF-Y transcription factor complex

Genes assigned to this bin (39):
- C09p12360
- A03p26060
- C03p31070
- C09p29880
- C03p25710
- A02p31470
- A07p14850
- A05p00170
- C09p29910
- A06p44870
- A09p23170
- A09p23150
- C04p08750
- C01p48430
- A03p21710
- C07p21800
- C08p28540
- C05p50490
- C07p31330
- A09p42780
- A05p07310
- A09p46350
- A08p28710
- C03p24010
- A01p38170
- A06p05860
- A09p10420
- C04p00090
- A03p44980
- C05p21000
- A03p39590
- C03p47960
- C04p65670
- A05p33500
- A03p20420
- C03p55850
- C05p07070
- C02p48800
- A04p28330
